Protein modification > targeting peptide maturation > plastid
Miscanthus sinensis, MapMan bin assignment (PLAZA 5.0)

Identifier: 18.11.3
Parent bin: Protein modification > targeting peptide maturation
Child terms with annotated genes: Protein modification > targeting peptide maturation > plastid > plastidial protease (EGY) (4); Protein modification > targeting peptide maturation > plastid > plastidial inner envelope protease (AraSP) (2); Protein modification > targeting peptide maturation > plastid > carboxy-terminal processing peptidase (CtpA) (5); Protein modification > targeting peptide maturation > plastid > plastidic signal peptidase (PLSP/TPP) (9); Protein modification > targeting peptide maturation > plastid > stromal processing peptidase (SPP) (2)

Protein modification > targeting peptide maturation > plastid > plastidial protease (EGY) (4):
Misin01G053900, Misin02G038500, Misin05G083700, Misin06G083500

Protein modification > targeting peptide maturation > plastid > plastidial inner envelope protease (AraSP) (2):
- Misin01G160300
- Misin02G160400

Protein modification > targeting peptide maturation > plastid > carboxy-terminal processing peptidase (CtpA) (5):
- Misin05G224600
- Misin18G128100
- MisinT441400
- Misin08G327800
- Misin07G538100

Protein modification > targeting peptide maturation > plastid > plastidic signal peptidase (PLSP/TPP) (9):
Misin01G068900, Misin02G056100, Misin03G207500, Misin04G206600, Misin07G114800, Misin08G114800, Misin16G123700, Misin17G119800, MisinT001200

Protein modification > targeting peptide maturation > plastid > stromal processing peptidase (SPP) (2):
Misin18G197300 Misin19G190500
